RNA biosynthesis > DNA-dependent RNA polymerase (Pol) complexes > Pol V catalytic components
Cucumis sativus L., MapMan bin assignment (PLAZA 5.0)

Identifier: 15.1.5
Parent bin: RNA biosynthesis > DNA-dependent RNA polymerase (Pol) complexes
Child terms with annotated genes: RNA biosynthesis > DNA-dependent RNA polymerase (Pol) complexes > Pol V catalytic components > subunit 1 (1); RNA biosynthesis > DNA-dependent RNA polymerase (Pol) complexes > Pol V catalytic components > subunit 2 (1)

RNA biosynthesis > DNA-dependent RNA polymerase (Pol) complexes > Pol V catalytic components > subunit 1 (1):
- CsaV3_5G024490

RNA biosynthesis > DNA-dependent RNA polymerase (Pol) complexes > Pol V catalytic components > subunit 2 (1):
- CsaV3_4G036560
